A0A8I5ZS01
Organism: Rattus norvegicus (translated from human by orthology)
Evidence: text mining, prediction, high-throughput screens or automatic expansion of pathway diagrams; not curated as such by hand
Identifier: A0A8I5ZS01

Text-mined or predicted regulation:
A6K295 acts on A0A8I5ZS01 [RLIMS-P; PMID 28067227]
Cdk1 (Cyclin-dependent kinase 1) acts on A0A8I5ZS01 [REACH, Sparser; PMID 28067227]